# Amino acid metabolism > degradation > branched-chain amino acid > acyl-CoA dehydrogenase oxidation > ETF electron transfer flavoprotein heterodimer > subunit alpha

Organism: Brassica napus
Source: MapMan bin assignment (PLAZA 5.0)

Genes assigned to this bin (2):
- A08p03100
- C03p89710

Identifier: 4.2.7.8.1.1
Parent bin: Amino acid metabolism > degradation > branched-chain amino acid > acyl-CoA dehydrogenase oxidation > ETF electron transfer flavoprotein heterodimer
